tRNA modification in Sulfurivermis fontis JG42

Genome GCF_004001245.1 (Gammaproteobacteria); 40 of 67 orthologous groups present.

- DusA, tRNA-dihydrouridine synthase (COG0042; EC 1.3.1.91): EP379_RS02585 (WP_127475530.1, 329 aa), EP379_RS07775 (WP_127477266.1, 330 aa)
  (1) 5,6-dihydrouridine(20) in tRNA + NADP(+) = uridine(20) in tRNA + NADPH + H(+). (2) 5,6-dihydrouridine(20) in tRNA + NAD(+) = uridine(20) in tRNA + NADH + H(+)
- MiaA, tRNA A37 N6-isopentenylltransferase MiaA (COG0324; EC 2.5.1.75): EP379_RS09410 (WP_127477558.1, 310 aa)
  adenosine(37) in tRNA + dimethylallyl diphosphate = N(6)-dimethylallyladenosine(37) in tRNA + diphosphate
- MiaB, tRNA A37 methylthiotransferase MiaB (COG0621; EC 2.8.4.3): EP379_RS04025 (WP_127476089.1, 445 aa), EP379_RS13340 (WP_127478268.1, 440 aa)
  N(6)-dimethylallyladenosine(37) in tRNA + (sulfur carrier)-SH + AH2 + 2 S-adenosyl-L-methionine = 2-methylsulfanyl-N(6)-dimethylallyladenosine(37) in tRNA + (sulfur carrier)-H + 5'-deoxyadenosine + L-methionine + A + S-adenosyl-L-homocysteine + 2 H(+)
- TsaB, tRNA A37 threonylcarbamoyladenosine modification protein TsaB (COG1214): EP379_RS06565 (WP_127477045.1, 222 aa)
- TsaC, tRNA A37 threonylcarbamoyladenosine synthetase subunit TsaC/SUA5/YrdC (COG0009; EC 2.7.7.87): EP379_RS08430 (WP_127477384.1, 207 aa), EP379_RS15935 (WP_127478711.1, 186 aa)
  L-threonine + hydrogencarbonate + ATP = L-threonylcarbamoyladenylate + diphosphate + H2O
- TsaD, tRNA A37 threonylcarbamoyltransferase TsaD (COG0533; EC 2.3.1.234): EP379_RS13875 (WP_172600543.1, 336 aa)
  L-threonylcarbamoyladenylate + adenosine(37) in tRNA = N(6)-L-threonylcarbamoyladenosine(37) in tRNA + AMP + H(+)
- TsaE, tRNA A37 threonylcarbamoyladenosine biosynthesis protein TsaE (COG0802): EP379_RS09425 (WP_127477561.1, 161 aa)
- TcdA, tRNA A37 threonylcarbamoyladenosine dehydratase (COG1179): EP379_RS12535 (WP_127478129.1, 262 aa)
- Bud32, tRNA A37 threonylcarbamoyltransferase component Bud32 (COG3642): EP379_RS02750 (WP_172600360.1, 236 aa)
- TrmB, tRNA G46 N7-methylase TrmB (COG0220; EC 2.1.1.33): EP379_RS10575 (WP_127477776.1, 517 aa), EP379_RS15030 (WP_232023933.1, 230 aa)
  guanosine(46) in tRNA + S-adenosyl-L-methionine = N(7)-methylguanosine(46) in tRNA + S-adenosyl-L-homocysteine
- TrmD, tRNA G37 N-methylase TrmD (COG0336; EC 2.1.1.228): EP379_RS04415 (WP_127476256.1, 247 aa)
  guanosine(37) in tRNA + S-adenosyl-L-methionine = N(1)-methylguanosine(37) in tRNA + S-adenosyl-L-homocysteine + H(+)
- MnmA, tRNA U34 2-thiouridine synthase MnmA/TrmU, contains the PP-loop ATPase domain (COG0482; EC 2.8.1.13): EP379_RS00055 (WP_127474509.1, 348 aa), EP379_RS07205 (WP_127478860.1, 355 aa)
  S-sulfanyl-L-cysteinyl-[protein] + uridine(34) in tRNA + AH2 + ATP = 2-thiouridine(34) in tRNA + L-cysteinyl-[protein] + A + AMP + diphosphate + H(+)
- MnmE, tRNA U34 5-carboxymethylaminomethyl modifying GTPase MnmE/TrmE (COG0486): EP379_RS16260 (WP_127478769.1, 452 aa)
- MnmG, tRNA U34 5-carboxymethylaminomethyl modifying enzyme MnmG/GidA (COG0445): EP379_RS16190 (WP_127478961.1, 629 aa)
- PcnB, tRNA nucleotidyltransferase/poly(A) polymerase (COG0617; EC 2.7.7.72): EP379_RS11630 (WP_232023900.1, 454 aa), EP379_RS13815 (WP_127478358.1, 410 aa)
  a tRNA precursor + 2 CTP + ATP = a tRNA with a 3' CCA end + 3 diphosphate
- QueA, S-adenosylmethionine:tRNA-ribosyltransferase-isomerase (queuine synthetase) (COG0809; EC 2.4.99.17): EP379_RS04155 (WP_127476137.1, 353 aa)
  7-aminomethyl-7-carbaguanosine(34) in tRNA + S-adenosyl-L-methionine = epoxyqueuosine(34) in tRNA + adenine + L-methionine + 2 H(+)
- QueC, 7-cyano-7-deazaguanine synthase (queuosine biosynthesis) (COG0603; EC 6.3.4.20): EP379_RS10430 (WP_127477751.1, 224 aa)
  7-carboxy-7-carbaguanine + NH4(+) + 2 ATP = 7-cyano-7-carbaguanine + 2 AMP + 2 diphosphate + 2 H(+)
- QueD, 6-pyruvoyl-tetrahydropterin synthase (COG0720; EC 4.1.2.50): EP379_RS10165 (WP_127477703.1, 124 aa)
  7,8-dihydroneopterin 3'-triphosphate + H2O = 6-carboxy-5,6,7,8-tetrahydropterin + triphosphate + acetaldehyde + 2 H(+)
- QueE, 7-carboxy-7-deazaguanine synthase NrdG/QueE (COG0602; EC:4.3.99.3): EP379_RS10435 (WP_127477752.1, 215 aa)
  6-carboxy-5,6,7,8-tetrahydropterin + H(+) = 7-carboxy-7-carbaguanine + NH4(+)
- QueFC, NADPH-dependent 7-cyano-7-deazaguanine reductase QueF, C-terminal domain (COG0780; EC 1.7.1.13): EP379_RS08500 (WP_232024017.1, 129 aa)
  7-aminomethyl-7-carbaguanine + 2 NADP(+) = 7-cyano-7-carbaguanine + 2 NADPH + 3 H(+)
- QueG, Epoxyqueuosine reductase QueG (queuosine biosynthesis) (COG1600; EC 1.17.99.6): EP379_RS09435 (WP_127477563.1, 361 aa)
  epoxyqueuosine(34) in tRNA + AH2 = queuosine(34) in tRNA + A + H2O
- SpoU, tRNA G18 (ribose-2'-O)-methylase SpoU (COG0566; EC 2.1.1.34): EP379_RS04325 (WP_127476217.1, 259 aa), EP379_RS07925 (WP_127477292.1, 260 aa)
  guanosine(18) in tRNA + S-adenosyl-L-methionine = 2'-O-methylguanosine(18) in tRNA + S-adenosyl-L-homocysteine + H(+)
- TadA, tRNA(Arg) A34 adenosine deaminase TadA (COG0590; EC 3.5.4.33): EP379_RS08395 (WP_197722765.1, 159 aa), EP379_RS09285 (WP_127477536.1, 152 aa), EP379_RS10885 (WP_127477832.1, 156 aa)
  adenosine(34) in tRNA + H2O + H(+) = inosine(34) in tRNA + NH4(+)
- RluF, tRNA(Tyr)-35 pseudouridylate synthase RluF (COG1187): EP379_RS02810 (WP_269471031.1, 236 aa), EP379_RS07215 (WP_197722875.1, 223 aa), EP379_RS08405 (WP_127477379.1, 357 aa)
- Tgt, Queuine/archaeosine tRNA-ribosyltransferase (COG0343; EC 2.4.2.29): EP379_RS04160 (WP_127476139.1, 371 aa)
  7-aminomethyl-7-carbaguanine + guanosine(34) in tRNA = 7-aminomethyl-7-carbaguanosine(34) in tRNA + guanine
- TilS, tRNA(Ile)-lysidine synthase TilS/MesJ or tRNA-C32 2-thiocytidine synthase TtcA (COG0037; EC 6.3.4.19;EC 2.8.1.-): EP379_RS00735 (WP_127474759.1, 259 aa), EP379_RS08030 (WP_232023998.1, 451 aa)
  cytidine(34) in tRNA(Ile2) + L-lysine + ATP = lysidine(34) in tRNA(Ile2) + AMP + diphosphate + H(+)
- TmcA, tRNA(Met) C34 N-acetyltransferase TmcA (COG1444; EC 2.3.1.193): EP379_RS15310 (WP_127478602.1, 677 aa)
  cytidine(34) in elongator tRNA(Met) + acetyl-CoA + ATP + H2O = N(4)-acetylcytidine(34) in elongator tRNA(Met) + ADP + phosphate + CoA + H(+)
- Trm4, tRNA-C34 or C48 C5-methylase Trm4/Trm9 (COG0144; EC:2.1.1.229;EC 2.1.1.-): EP379_RS07195 (WP_127477161.1, 422 aa), EP379_RS15975 (WP_127478719.1, 436 aa)
  5-(carboxymethyl)uridine(34) in tRNA + S-adenosyl-L-methionine = 5-(2-methoxy-2-oxoethyl)uridine(34) in tRNA + S-adenosyl-L-homocysteine
- Trm7, tRNA-C32/G34 (ribose-2'-O)-methylase Trm7 (COG0293; EC 2.1.1.205): EP379_RS05875 (WP_127476784.1, 206 aa)
  cytidine(32)/guanosine(34) in tRNA + 2 S-adenosyl-L-methionine = 2'-O-methylcytidine(32)/2'-O-methylguanosine(34) in tRNA + 2 S-adenosyl-L-homocysteine + 2 H(+)
- TrmA, tRNA/tmRNA/rRNA uracil-C5-methylase, TrmA/RlmC/RlmD family (COG2265; EC 2.1.1.35;EC 2.1.1.189;EC 2.1.1.190): EP379_RS07780 (WP_127477267.1, 444 aa), EP379_RS16075 (WP_232023941.1, 404 aa)
  uridine(54) in tRNA + S-adenosyl-L-methionine = 5-methyluridine(54) in tRNA + S-adenosyl-L-homocysteine + H(+); uridine(747) in 23S rRNA + S-adenosyl-L-methionine = 5-methyluridine(747) in 23S rRNA + S-adenosyl-L-homocysteine + H(+); uridine(1939) in 23S rRNA + S-adenosyl-L-methionine = 5-methyluridine(1939) in 23S rRNA + S-adenosyl-L-homocysteine + H(+)
- TrmJ, tRNA-C32,U32 (ribose-2'-O)-methylase TrmJ or a related methyltransferase (COG0565; EC 2.1.1.200): EP379_RS04195 (WP_127476155.1, 248 aa)
  (1) cytidine(32) in tRNA + S-adenosyl-L-methionine = 2'-O-methylcytidine(32) in tRNA + S-adenosyl-L-homocysteine + H(+). (2) uridine(32) in tRNA + S-adenosyl-L-methionine = 2'-O-methyluridine(32) in tRNA + S-adenosyl-L-homocysteine + H(+)
- Dcm, tRNA-C38 C5-methylase DNMT2/TRDMT1 (COG0270; EC 2.1.1.204): EP379_RS14465 (WP_127478476.1, 362 aa), EP379_RS16490 (WP_197722861.1, 132 aa)
  cytidine(38) in tRNA + S-adenosyl-L-methionine = 5-methylcytidine(38) in tRNA + S-adenosyl-L-homocysteine + H(+)
- CmoM, tRNA-U34 5-carboxymethoxyuridine methylase CmoM (COG2227; EC:2.1.1.-): EP379_RS02715 (WP_127475594.1, 323 aa), EP379_RS06715 (WP_127477072.1, 235 aa), EP379_RS16005 (WP_127478725.1, 191 aa)
- TapT, tRNA-U47 aminocarboxypropyltransferase TapT (COG1187; EC:2.5.1.25): EP379_RS02810 (WP_269471031.1, 236 aa), EP379_RS07215 (WP_197722875.1, 223 aa), EP379_RS08405 (WP_127477379.1, 357 aa)
  a uridine in tRNA + S-adenosyl-L-methionine = a 3-[(3S)-3-amino-3-carboxypropyl]uridine in tRNA + S-methyl-5'-thioadenosine + H(+)
- TrmL, tRNA(Leu) C34 or U34 (ribose-2'-O)-methylase TrmL, contains SPOUT domain (COG0219; EC 2.1.1.207): EP379_RS00400 (WP_127474637.1, 151 aa)
  (1) cytidine(34) in tRNA + S-adenosyl-L-methionine = 2'-O-methylcytidine(34) in tRNA + S-adenosyl-L-homocysteine + H(+). (2) 5-carboxymethylaminomethyluridine(34) in tRNA(Leu) + S-adenosyl-L-methionine = 5-carboxymethylaminomethyl-2'-O-methyluridine(34) in tRNA(Leu) + S-adenosyl-L-homocysteine + H(+)
- TrmO, tRNA (Thr-GGU) A37 N6-methylase (COG1720; EC 2.1.1.-): EP379_RS13610 (WP_232023914.1, 237 aa)
- TrmR, tRNA 5-hydroxyU34 O-methylase TrmR/YrrM (COG4122; EC 2.1.1.-): EP379_RS13585 (WP_127478315.1, 205 aa)
- Trm14, tRNA-G6 N2-methylase Trm14 (COG0116; EC 2.1.1.256): EP379_RS12750 (WP_127478168.1, 712 aa)
  guanosine(6) in tRNA + S-adenosyl-L-methionine = N(2)-methylguanosine(6) in tRNA + S-adenosyl-L-homocysteine + H(+)
- TruA, tRNA-U38,U39,U40 pseudouridine synthase TruA (COG0101; EC 5.4.99.12): EP379_RS08915 (WP_127477467.1, 260 aa)
  uridine(38/39/40) in tRNA = pseudouridine(38/39/40) in tRNA
- TruD, tRNA(Glu) U13 pseudouridine synthase TruD (COG0585; EC 5.4.99.27): EP379_RS07990 (WP_127477305.1, 351 aa)
  uridine(13) in tRNA = pseudouridine(13) in tRNA
Not found in this genome: MiaE (COG4445), Pcc1 (COG2892), Trm11 (COG1041), MnmC (COG4121), CCA1 (COG1746), Cgi121 (COG1617), Gcd14 (COG2519), Pus10 (COG1258), SEN2 (COG1676), SelU (COG2603), Tan1 (COG1818), Thg1 (COG4021), TiaS (COG1571), TmcAL (COG1323), Trl1 (COG5324), Trm5 (COG2520), TrmFO (COG1206), CmoB (COG0500), TrmK (COG2384), TrmN6 (COG4123), TrmY (COG1901), Trm1 (COG1867), Trm10 (COG2419), TruB (COG0130), Tyw1 (COG0731), Tyw3 (COG1590),  (COG2117)
